MapMan bin: Vesicle trafficking > post-Golgi trafficking > target membrane fusion > membrane fusion complexes > Qa-type SNARE components > SYP3-group component
Species: Lotus japonicus
Database: MapMan bin assignment (PLAZA 5.0)
Identifier: 22.3.5.1.1.3
Parent bin: Vesicle trafficking > post-Golgi trafficking > target membrane fusion > membrane fusion complexes > Qa-type SNARE components

Genes assigned to this bin (3):
- Lj1g0015322
- Lj1g0018321
- LjContig00357g0020435
